One subsystem of EMBL GEMs Simplicispira psychrophila DSM 11588, a genome-scale metabolic model of Simplicispira psychrophila DSM 11588: 4 reactions and 2 genes.
The model file names no subsystems; reactions are grouped by the subsystem or pathway that their identifiers have in BiGG, VMH, KEGG or MetaCyc, so a group may be only a fragment of its pathway.

reaction | equation | compartment | EC | gene rule | PMID
Nicotinate-mononucleotide adenylyltransferase | ATP + Deamino-NAD+ + L-Glutamine + H2O => AMP + L-Glutamate + H+ + NAD+ + Diphosphate | cytosol | 6.3.5.1 | WP_027994928.1 | -
Nicotinamide ribonucleotide phosphohydrolase | H2O + NMN => Phosphate + N Ribosylnicotinamide C11H15N2O5 | cytosol | 3.1.3.5 | WP_051602965.1 | -
Nicotinate D-ribonucleotide synthase (ATP) | ATP + Nicotinate D-ribonucleoside => ADP + H+ + Nicotinate D-ribonucleotide | cytosol | 2.7.1.173 | WP_051602965.1 | -
5'-nucleotidase | H2O + Nicotinate D-ribonucleotide => Phosphate + Nicotinate D-ribonucleoside | cytosol | 3.1.3.5 | - | -

Subsystem: NAD Metabolism